EMBL GEMs Listeria weihenstephanensis FSL R9 0317: Tyrosine metabolism
Organism: Listeria weihenstephanensis FSL R9 0317
3 reactions and 1 gene.
The model file names no subsystems; reactions are grouped by the subsystem or pathway that their identifiers have in BiGG, VMH, KEGG or MetaCyc, so a group may be only a fragment of its pathway.

1. 4 carboxy 2 hydroxymuconate 6 semialdehyde dehydrogenase (4C2HM6SADH), EC 1.2.1.60
   H2O + NAD+ + 2-Hydroxy-5-carboxymethylmuconate-Semialdehyde => 2 H+ + NADH + 5-Carboxymethyl-2-hydroxymuconate  (cytosol)

2. 2-hydroxyhepta-2,4-diene-1,7-dioate isomerase (HHDDI)
   2-Hydroxyhepta-2-4-dienedioate <=> 2-Oxohept-3-ene-1,7-dioate  (cytosol)
   Genes: WP_036062687.1

3. 2-oxo-hept-3-ene-1,7-dioate hydratase (OHEDH), EC 4.2.1.-
   H2O + 2-Oxohept-3-ene-1,7-dioate => 2,4-Dihydroxyhept-2-enedioate  (cytosol)